One subsystem of Gut microbiome atlas model msp_0510, a genome-scale metabolic model of [Clostridium] glycyrrhizinilyticum (metagenomic species pangenome msp_0510): 23 reactions.
The model file names no subsystems; reactions are grouped by the subsystem or pathway that their identifiers have in BiGG, VMH, KEGG or MetaCyc, so a group may be only a fragment of its pathway.

reaction | equation | compartment | EC | gene rule | PMID
2,5-dioxopentanoate:NADP+ 5-oxidoreductase | H2O + NADP + 2,5-Dioxopentanoate -> NADPH + 2-Oxoglutarate + 2 H+ | cytosol | 1.2.1.26 | - | -
UTP:alpha-D-glucose-1-phosphate uridylyltransferase | UTP + Glucose-1-phosphate <-> PPi + UDP-glucose | cytosol | 2.7.7.9 | - | -
D-xylose:NAD+ 1-oxidoreductase | NAD + Xylose <-> NADH + H+ + D-Xylonolactone | cytosol | 1.1.1.175, 1.1.1.121 | - | -
D-xylose:NADP+ 1-oxidoreductase | NADP + Xylose <-> NADPH + H+ + D-Xylonolactone | cytosol | 1.1.1.179 | - | -
ATP:D-ribulose 5-phosphotransferase | ATP + D-Ribulose -> ADP + D-Ribulose5-phosphate | cytosol | 2.7.1.16, 2.7.1.47 | - | -
D-Altronate hydro-lyase | D-Altronate -> H2O + 2-keto-3-deoxygluconate | cytosol | 4.2.1.7 | - | -
2-Dehydro-3-deoxy-D-gluconate:NAD+ 5-oxidoreductase | NADH + H+ + 2,5-Diketo-3-deoxy-D-gluconate -> NAD + 2-keto-3-deoxygluconate | cytosol | 1.1.1.125, 1.1.1.127 | - | -
ATP:D-xylulose 5-phosphotransferase | ATP + D-Lyxulose -> ADP + D-Xylulose5-phosphate | cytosol | 2.7.1.17 | - | -
L-ribulose-5-phosphate 4-epimerase | L-ribulose-5-phosphate <-> D-Xylulose5-phosphate | cytosol | 5.1.3.4 | - | -
ATP:L-xylulose 5-phosphotransferase | ATP + L-Lyxulose -> ADP + L-Xylulose 5-phosphate | cytosol | 2.7.1.53 | - | -
L-ribulose-5-phosphate 3-epimerase | L-ribulose-5-phosphate <-> L-Xylulose 5-phosphate | cytosol | 5.1.3.22, 5.-.-.- | - | -
ATP:L-rhamnulose 1-phosphotransferase | ATP + L-Lyxulose <-> ADP + L-Xylulose 1-phosphate | cytosol | 2.7.1.5 | - | -
L-Xylulose 1-phosphate lactaldehyde-lyase | L-Xylulose 1-phosphate -> Glycerone-phosphate + Glycolaldehyde | cytosol | 4.1.2.19 | - | -
D-Xylonate hydro-lyase | D-Xylonate -> H2O + 2-Dehydro-3-deoxy-D-xylonate | cytosol | 4.2.1.82 | - | -
ATP:L-ribulose 5-phosphotransferase | ATP + L-Ribulose -> ADP + L-ribulose-5-phosphate | cytosol | 2.7.1.16 | - | -
D-Mannonate:NAD+ 5-oxidoreductase | NAD + D-Mannonate <-> NADH + H+ + D-Fructuronate | cytosol | 1.1.1.57 | - | -
D-Glucuronate ketol-isomerase | Glucuronate <-> D-Fructuronate | cytosol | 5.3.1.12 | - | -
D-Altronate:NAD+ 3-oxidoreductase | NAD + D-Altronate <-> NADH + H+ + D-Tagaturonate | cytosol | 1.1.1.58 | - | -
D-Galacturonate ketol-isomerase | D-Galacturonate <-> D-Tagaturonate | cytosol | 5.3.1.12 | - | -
D-mannonate hydro-lyase | D-Mannonate -> H2O + 2-keto-3-deoxygluconate | cytosol | 4.2.1.8 | - | -
ATP:3-dehydro-L-gulonate 6-phosphotransferase | ATP + 3-Dehydro-L-gulonate -> ADP + 3-keto-L-gulonate-6-phosphate | cytosol | 2.7.1.53 | - | -
rxn05122 | H2O + Digalacturonate -> 2 D-Galacturonate | cytosol | 3.2.1.67 | - | -
beta-D-Glucuronoside glucuronosohydrolase | H2O + Glucuronide -> Alcohol + Glucuronate | cytosol | 3.2.1.31 | - | -

Subsystem: Pentose and glucuronate interconversions